One subsystem of EMBL GEMs Cellulomonas iranensis NBRC 101100 JCM 18110, a genome-scale metabolic model of Cellulomonas iranensis NBRC 101100 JCM 18110: 22 reactions and 31 genes.
The model file names no subsystems; reactions are grouped by the subsystem or pathway that their identifiers have in BiGG, VMH, KEGG or MetaCyc, so a group may be only a fragment of its pathway.

1. Alcohol dehydrogenase (ethanol, NADP), EC 1.1.1.1, 1.1.1.184, 1.1.1.2
   Ethanol + NADP+ <=> Acetaldehyde + H+ + NADPH  (cytosol)
   Genes: WP_070320860.1

2. Enolase, EC 4.2.1.11
   D-Glycerate 2-phosphate <=> H2O + Phosphoenolpyruvate  (cytosol)
   Genes: WP_070320928.1

3. Pyruvate kinase, EC 2.7.1.40
   ADP + H+ + Phosphoenolpyruvate => ATP + Pyruvate  (cytosol)
   Genes: WP_046528497.1 or WP_046528619.1

4. L-lactate dehydrogenase, EC 1.1.1.27
   L-Lactate + NAD+ <=> H+ + NADH + Pyruvate  (cytosol)
   Genes: WP_046528162.1 or WP_082739898.1

5. Glycine-cleavage complex, EC 1.8.1.4
   NAD+ + Dihydrolipolprotein => H+ + NADH + Lipoylprotein  (cytosol)
   Genes: WP_070320445.1 and WP_082739703.1

6. Phosphoglycerate mutase, EC 5.4.2.12
   D-Glycerate 2-phosphate <=> 3-Phospho-D-glycerate  (cytosol)
   Genes: WP_046531123.1 or WP_070319976.1 or WP_070320087.1 or WP_070320289.1 or WP_082739627.1

7. Phosphoglycerate kinase, EC 2.7.2.3
   3-Phospho-D-glycerate + ATP <=> 3-Phospho-D-glyceroyl phosphate + ADP  (cytosol)
   Genes: WP_070318972.1

8. Glyceraldehyde-3-phosphate dehydrogenase, EC 1.2.1.59
   Glyceraldehyde 3-phosphate + NAD+ + Phosphate <=> 3-Phospho-D-glyceroyl phosphate + H+ + NADH  (cytosol)
   Genes: WP_046528468.1

9. Fructose 6-phosphate aldolase, EC 4.1.2
   D-Fructose 6-phosphate <=> Dihydroxyacetone + Glyceraldehyde 3-phosphate  (cytosol)
   Genes: WP_070318715.1

10. Fructose-bisphosphate aldolase, EC 4.1.2.13
   D-Fructose 1,6-bisphosphate <=> Dihydroxyacetone phosphate + Glyceraldehyde 3-phosphate  (cytosol)
   Genes: WP_046529206.1

11. Triose-phosphate isomerase, EC 5.3.1.1
   Dihydroxyacetone phosphate <=> Glyceraldehyde 3-phosphate  (cytosol)
   Genes: WP_070318972.1 or WP_082131353.1

12. Fructose-bisphosphatase, EC 3.1.3.11
   D-Fructose 1,6-bisphosphate + H2O => D-Fructose 6-phosphate + Phosphate  (cytosol)
   Genes: WP_070319271.1

13. Phosphofructokinase, EC 2.7.1.11
   ATP + D-Fructose 6-phosphate => ADP + D-Fructose 1,6-bisphosphate + H+  (cytosol)
   Genes: WP_046528562.1 or WP_046529586.1 or WP_070318464.1

14. Glucose-6-phosphate isomerase, EC 5.3.1.9
   D-Glucose 6-phosphate <=> D-Fructose 6-phosphate  (cytosol)
   Genes: WP_046527983.1

15. Glucose-6-phosphate phosphatase, EC 3.1.3.9
   D-Glucose 6-phosphate + H2O => D-Glucose + Phosphate  (cytosol)
   Genes: WP_082739957.1

16. Hexokinase (D-glucose:ATP), EC 2.7.1.2
   ATP + D-Glucose => ADP + D-Glucose 6-phosphate + H+  (cytosol)
   Genes: WP_070318429.1 or WP_070320059.1 or WP_082740319.1

17. 1,4-alpha-glucan branching enzyme (glycogen -> bglycogen), EC 2.4.1.18
   Glycogen => Branching glycogen  (cytosol)
   Genes: WP_070319703.1

18. Glycogen phosphorylase, EC 2.4.1.1
   Branching glycogen + Phosphate => D-Glucose 1-phosphate  (cytosol)
   Genes: WP_046529982.1

19. Glucose-1-phosphate adenylyltransferase, EC 2.7.7.27
   ATP + D-Glucose 1-phosphate + H+ => ADPglucose + Diphosphate  (cytosol)
   Genes: WP_070318922.1

20. Glycogen synthase (ADPGlc), EC 2.4.1.21
   ADPglucose => ADP + Glycogen + H+  (cytosol)

21. Glycogen phosphorylase
   Glycogen + Phosphate => D-Glucose 1-phosphate  (cytosol)
   Genes: WP_046529982.1 or WP_070319703.1

22. Glycogen debranching enzyme (bglycogen -> glycogen), EC 2.4.1.18
   Branching glycogen => Glycogen  (cytosol)
   Genes: WP_070319088.1

Subsystem: Glycolysis / Gluconeogenesis